Target: CAST
Organism: Homo sapiens
Evidence: text mining, prediction, high-throughput screens or automatic expansion of pathway diagrams; not curated as such by hand
Identifier: P20810
Protein name: Calpastatin

Text-mined or predicted regulation:
- CDK2 (Cyclin-dependent kinase 2) acts on CAST [NetworKIN; PMID 17570479]
- MAPK8 (Mitogen-activated protein kinase 8) acts on CAST [NetworKIN; PMID 17570479]
- PRKG1 (cGMP-dependent protein kinase 1) acts on CAST [NetworKIN; PMID 17570479]
- AR (Androgen receptor) regulates transcription of CAST [HTRIdb, ReMap, DoRothEA confidence D; PMID 20610535]
- CEBPB (CCAAT/enhancer-binding protein beta) induces transcription of CAST [ExTRI, ReMap, DoRothEA confidence D; PMID 9990015]
- JUN (Transcription factor Jun) induces transcription of CAST [GEREDB, JASPAR, ReMap, DoRothEA confidence C; PMID 1908791]
- MYC (Myc proto-oncogene protein) represses transcription of CAST [GEREDB, ReMap, DoRothEA confidence D; PMID 18544539]
- Transcription factors without a cited paper, each regulates transcription of CAST: ATF3, ATF7, CBX2, CDX2, CEBPG, CREB1, CREB3, CREM, CXXC4, ELF3, FOSL1, FOXO1, FOXP2, GABPA, GATA4, GATA6, GFI1B, GLYR1, GTF2B, HES1, HMBOX1, HNF1B, IRF1, IRF2, JUNB, JUND, KLF1, KLF5, KLF6, MEIS2, NFE2, NFIC, NR1H2, NR3C1, NRF1, ONECUT1, PBX2, PBX3, PDX1, PGR, POU2F2, POU4F2, PPARG, PRDM1, PROX1, RFX5, RUNX2, SIX2, SMAD3, SNAI2, SOX11, SOX2, SOX6, SP1, SRF, TBP, TCF7L2, TEAD4, TFAP4, TP63, USF1, USF2, XBP1, ZEB1, ZEB2, ZNF143, ZNF217, ZNF750 [ReMap, DoRothEA confidence D]; CEBPA, TAL1 [HOCOMOCO, PAZAR, ReMap, DoRothEA confidence B]; CTCF, E2F4, EGR1, MITF, PRDM14, TFAP2C [PAZAR, DoRothEA confidence D]; E2F1, FOS, GATA2, GATA3, HNF4A [PAZAR, ReMap, DoRothEA confidence B]; ELF1, KLF3, STAT3, TCF12, TEAD1, ZHX1 [ARACNe-GTEx, ReMap, DoRothEA confidence C]; ERG, FOXM1, GATA1, IRF4, KLF4, TWIST1 [HOCOMOCO, ReMap, DoRothEA confidence C]; FOSL2, GRHL2, MNT [JASPAR, ReMap, DoRothEA confidence C]; FOXA1 [HOCOMOCO, JASPAR, PAZAR, ReMap, DoRothEA confidence B]; FOXA2, MAX [HOCOMOCO, JASPAR, ReMap, DoRothEA confidence C]; MXI1 [ARACNe-GTEx, JASPAR, ReMap, DoRothEA confidence B]; SPI1 [HOCOMOCO, PAZAR, DoRothEA confidence C]; STAT1 [ARACNe-GTEx, PAZAR, ReMap, DoRothEA confidence B]
- Phosphorylation at Thr200 by PRKG1 [KEA; PMID 17570479]
- Phosphorylation at Ser243 by CDK2 [KEA; PMID 17570479]; MAPK8 [KEA; PMID 17570479]